Organism: Colletotrichum spinosum. Proteins placed by automatic annotation (unreviewed entries).

Sub-pathway: L-alpha-aminoadipate from 2-oxoglutarate
Step 1 of 5: homocitrate synthase (EC 2.3.3.14). Genes: C8035_v003671 (A0A4R8QMD3)
  acetyl-CoA + 2-oxoglutarate + H2O = (2R)-homocitrate + CoA + H(+) [RHEA:12929]
Step 3 of 5: homoaconitate hydratase (EC 4.2.1.36). Genes: C8035_v004871 (A0A4R8QLV5)
  (2R,3S)-homoisocitrate = cis-homoaconitate + H2O [RHEA:15485]

Sub-pathway: L-lysine from L-alpha-aminoadipate (fungal route)
Step 1 of 3: L-aminoadipate-semialdehyde dehydrogenase (EC 1.2.1.31); L-2-aminoadipate reductase (EC 1.2.1.95). Genes: lys2 (C8035_v002334, A0A4R8Q693)
  (S)-2-amino-6-oxohexanoate + NADP(+) + H2O = L-2-aminoadipate + NADPH + 2 H(+) [RHEA:12304]
  (S)-2-amino-6-oxohexanoate + AMP + diphosphate + NADP(+) = L-2-aminoadipate + NADPH + ATP + H(+) [RHEA:46936]
  (S)-2-amino-6-oxohexanoate + NAD(+) + H2O = L-2-aminoadipate + NADH + 2 H(+) [RHEA:12308]
Step 3 of 3: saccharopine dehydrogenase (NAD(+), L-lysine-forming) (EC 1.5.1.7). Genes: C8035_v003649 (A0A4R8QSJ4)
  L-saccharopine + NAD(+) + H2O = L-lysine + 2-oxoglutarate + NADH + H(+) [RHEA:12440]

Pathway: L-lysine biosynthesis via AAA pathway (amino-acid biosynthesis) in Colletotrichum spinosum.
